Organism: Marinicauda pacifica. Proteins placed by automatic annotation (unreviewed entries).

Member: long-chain-acyl-CoA dehydrogenase (EC 1.3.8.8); medium-chain acyl-CoA dehydrogenase (EC 1.3.8.7). Genes: E5162_08895 (A0A4V3RZ75)
  a long-chain 2,3-saturated fatty acyl-CoA + oxidized [electron-transfer flavoprotein] + H(+) = a long-chain (2E)-enoyl-CoA + reduced [electron-transfer flavoprotein] [RHEA:17721]
  a medium-chain 2,3-saturated fatty acyl-CoA + oxidized [electron-transfer flavoprotein] + H(+) = a medium-chain (2E)-enoyl-CoA + reduced [electron-transfer flavoprotein] [RHEA:14477]
Member: 3-hydroxyacyl-CoA dehydrogenase (EC 1.1.1.35). Genes: E5162_08905 (A0A4S2HBY2), E5162_02370 (A0A4S2HDT0)
  a (3S)-3-hydroxyacyl-CoA + NAD(+) = a 3-oxoacyl-CoA + NADH + H(+) [RHEA:22432]
Other members. Genes: E5162_02205 (A0A4S2HDQ4)

Pathway: fatty acid beta-oxidation (lipid metabolism) in Marinicauda pacifica.
